L-histidine biosynthesis in Enterobacter cloacae subsp. cloacae ATCC 13047

Class: Amino-acid biosynthesis. Proteins placed by automatic annotation (unreviewed entries).

Sub-pathway: L-histidine from 5-phospho-alpha-D-ribose 1-diphosphate
Step 1 of 9: ATP phosphoribosyltransferase (EC 2.4.2.17). Genes: hisG (ECL_03339, A0A0H3CLW6)
  1-(5-phospho-beta-D-ribosyl)-ATP + diphosphate = 5-phospho-alpha-D-ribose 1-diphosphate + ATP [RHEA:18473]
Step 3 of 9: phosphoribosyl-AMP cyclohydrolase (EC 3.5.4.19); phosphoribosyl-ATP diphosphatase (EC 3.6.1.31). Genes: hisE (ECL_03346, A0A0H3CNF4)
  1-(5-phospho-beta-D-ribosyl)-5'-AMP + H2O = 1-(5-phospho-beta-D-ribosyl)-5-[(5-phospho-beta-D-ribosylamino)methylideneamino]imidazole-4-carboxamide [RHEA:20049]
  1-(5-phospho-beta-D-ribosyl)-ATP + H2O = 1-(5-phospho-beta-D-ribosyl)-5'-AMP + diphosphate + H(+) [RHEA:22828]
Step 4 of 9: 1-(5-phosphoribosyl)-5-[(5-phosphoribosylamino)methylideneamino]imidazole-4-carboxamide isomerase (EC 5.3.1.16). Genes: hisA (ECL_03344, A0A0H3CLX1)
  1-(5-phospho-beta-D-ribosyl)-5-[(5-phospho-beta-D-ribosylamino)methylideneamino]imidazole-4-carboxamide = 5-[(5-phospho-1-deoxy-D-ribulos-1-ylimino)methylamino]-1-(5-phospho-beta-D-ribosyl)imidazole-4-carboxamide [RHEA:15469]
Step 5 of 9: imidazole glycerol-phosphate synthase (EC 4.3.2.10). Genes: hisF (ECL_03345, A0A0H3CMP9)
  5-[(5-phospho-1-deoxy-D-ribulos-1-ylimino)methylamino]-1-(5-phospho-beta-D-ribosyl)imidazole-4-carboxamide + L-glutamine = D-erythro-1-(imidazol-4-yl)glycerol 3-phosphate + 5-amino-1-(5-phospho-beta-D-ribosyl)imidazole-4-carboxamide + L-glutamate + H(+) [RHEA:24793]
Step 5 of 9: imidazole glycerol-phosphate synthase (EC 4.3.2.10); glutaminase (EC 3.5.1.2). Genes: hisH (ECL_03343, A0A0H3CQS3)
  5-[(5-phospho-1-deoxy-D-ribulos-1-ylimino)methylamino]-1-(5-phospho-beta-D-ribosyl)imidazole-4-carboxamide + L-glutamine = D-erythro-1-(imidazol-4-yl)glycerol 3-phosphate + 5-amino-1-(5-phospho-beta-D-ribosyl)imidazole-4-carboxamide + L-glutamate + H(+) [RHEA:24793]
  L-glutamine + H2O = L-glutamate + NH4(+) [RHEA:15889]
Step 6 of 9: imidazoleglycerol-phosphate dehydratase (EC 4.2.1.19); histidinol-phosphatase (EC 3.1.3.15). Genes: hisB (ECL_03342, A0A0H3CNV4)
  D-erythro-1-(imidazol-4-yl)glycerol 3-phosphate = 3-(imidazol-4-yl)-2-oxopropyl phosphate + H2O [RHEA:11040]
  L-histidinol phosphate + H2O = L-histidinol + phosphate [RHEA:14465]
Step 7 of 9: histidinol-phosphate transaminase (EC 2.6.1.9). Genes: hisC (ECL_03341, A0A0H3CNE7)
  L-histidinol phosphate + 2-oxoglutarate = 3-(imidazol-4-yl)-2-oxopropyl phosphate + L-glutamate [RHEA:23744]
Step 9 of 9: histidinol dehydrogenase (EC 1.1.1.23). Genes: hisD (ECL_03340, A0A0H3CMP3)
  L-histidinol + 2 NAD(+) + H2O = L-histidine + 2 NADH + 3 H(+) [RHEA:20641]
